Prostaglandin biosynthesis in Gossypium darwinii

Class: Lipid metabolism. Proteins placed by automatic annotation (unreviewed entries).

Member: prostaglandin-E synthase (EC 5.3.99.3). Genes: ES288_D05G203600v1 (A0A5D2CHU5), ES288_D02G148700v1 (A0A5D2DD54)
  prostaglandin H2 = prostaglandin E2 [RHEA:12893]
  prostaglandin H2 = (12S)-hydroxy-(5Z,8E,10E)-heptadecatrienoate + malonaldehyde [RHEA:48644]
